Selenoamino acid metabolism

Organism: Schizosaccharomyces pombe
Source: Reactome R-SPO-2408522; GO: obsolete selenocysteine metabolic process (GO:0016259)

Inferred computationally, by protein orthology, from the curated human pathway; names of forms and residue numbers follow that pathway's proteins.

Part of: Amino acid and derivative metabolism
Child pathways:
- Metabolism of ingested SeMet, Sec, MeSec into H2Se

PMID: 20812787

Genes (sub-pathways included) (1): sam1